Organism: Homo sapiens

Components:
1. ZNF263 (Zinc finger protein 263, UniProt O14978)
2. CRYGS (Gamma-crystallin S, UniProt P22914)
3. FAM185A (Protein FAM185A, UniProt Q8N0U4)
4. MSTO1 (Protein misato homolog 1, UniProt Q9BUK6)
5. LYRM2 (LYR motif-containing protein 2, UniProt Q9NU23)

Evidence: machine learning method evidence used in automatic assertion (ECO:0008004)

Complex: Predicted complex CRYGS-FAM185A-LYRM2-MSTO1 and others
Complex Portal accession: CPX-26284